MapMan bin: External stimuli response > pathogen > pattern-triggered immunity (PTI) network > bacterial elicitor response
Species: Salvia bowleyana
Database: MapMan bin assignment (PLAZA 5.0)
Identifier: 26.9.1.1
Parent bin: External stimuli response > pathogen > pattern-triggered immunity (PTI) network
Child terms with annotated genes: External stimuli response > pathogen > pattern-triggered immunity (PTI) network > bacterial elicitor response > FLS2-BAK1 flagellin receptor complex (11); External stimuli response > pathogen > pattern-triggered immunity (PTI) network > bacterial elicitor response > protein kinase (BSK1) (1); External stimuli response > pathogen > pattern-triggered immunity (PTI) network > bacterial elicitor response > protein kinase (PCRK) (6)

External stimuli response > pathogen > pattern-triggered immunity (PTI) network > bacterial elicitor response > FLS2-BAK1 flagellin receptor complex (11):
- SalBow3G0194
- SalBow3G0520
- SalBow3G1108
- SalBow4G1796
- SalBow4G1853
- SalBow5G3665
- SalBow6G0940
- SalBow6G4099
- SalBow6G6707
- SalBow7G1819
- SalBow7G2933

External stimuli response > pathogen > pattern-triggered immunity (PTI) network > bacterial elicitor response > protein kinase (BSK1) (1):
SalBow1G3606

External stimuli response > pathogen > pattern-triggered immunity (PTI) network > bacterial elicitor response > protein kinase (PCRK) (6):
- SalBow4G2432
- SalBow3G0815
- SalBow3G3568
- SalBow4G2118
- SalBow5G1160
- SalBow5G0791
